2763664.3 (emmamglass/ProbioticsAndWomensHealth): Propanoate metabolism
Organism: Jutongia hominis
7 reactions and 11 genes.
The model file names no subsystems; reactions are grouped by the subsystem or pathway that their identifiers have in BiGG, VMH, KEGG or MetaCyc, so a group may be only a fragment of its pathway.
The model names genes by KEGG entries, such as cpy:Cphy_1327. These are probably homologs, not this organism's own genes.

- Propionate + ATP <-> ADP + Propionyl phosphate in the cytosol. ATP:propanoate phosphotransferase (EC 2.7.2.1, 2.7.2.15), encoded by cpy:Cphy_1327.
- Phosphate + Propionyl-CoA <-> Propionyl phosphate + CoA in the cytosol. PTAALT-RXN (EC 2.3.1.-, 2.3.1.222, 2.3.1.8), encoded by rim:ROI_40930.
- 2-Hydroxybutyrate + NAD <-> NADH + H+ + 2-Oxobutyrate in the cytosol. 2-Hydroxybutyrate:NAD+ oxidoreductase (EC 1.1.1.27), encoded by rim:ROI_01790 or rto:RTO_28190.
- CoA + 2-Oxobutyrate + 2 Oxidizedferredoxin <-> Propionyl-CoA + CO2 + H+ + 2 Reducedferredoxin in the cytosol. 2-oxobutanoate:ferredoxin 2-oxidoreductase (CoA-propanoylating) (EC 1.2.7.1, 1.2.7.2), encoded by cls:CXIVA_20450 or bprl:CL2_15590 or cls:CXIVA_20470 or bprl:CL2_15570.
- CoA + 2-Oxobutyrate <-> Formate + Propionyl-CoA in the cytosol. 2-Oxobutanoate formate lyase (EC 2.3.1.-, 2.3.1.54), encoded by rix:RO1_38100.
- 1,2-Propanediol + NAD <-> L-Lactaldehyde + NADH + H+ in the cytosol. Propane-1,2-diol:NAD+ oxidoreductase (EC 1.1.1.77), encoded by eel:EUBELI_20348.
- Glycerone-phosphate -> Phosphate + 2-Oxopropanal in the cytosol. Glycerone-Phosphate Phosphate-Lyase (Methylglyoxal-Forming) (EC 4.2.3.3), encoded by anr:Ana3638_16860.